L-valine biosynthesis in Senegalimassilia anaerobia

Class: Amino-acid biosynthesis. Proteins placed by automatic annotation (unreviewed entries).

Sub-pathway: L-valine from pyruvate
Step 1 of 4: acetolactate synthase (EC 2.2.1.6). Genes: C1880_03745 (A0A369L8N1), ilvB (C1880_03750, A0A369LA22)
  2 pyruvate + H(+) = (2S)-2-acetolactate + CO2 [RHEA:25249]
Step 2 of 4: ketol-acid reductoisomerase (NADP(+)) (EC 1.1.1.86); ketol-acid reductoisomerase [NAD(P)(+)] (EC 1.1.1.383). Genes: ilvC (C1880_03740, A0A369LAA8)
  (2R)-2,3-dihydroxy-3-methylbutanoate + NADP(+) = (2S)-2-acetolactate + NADPH + H(+) [RHEA:22068]
  (2R,3R)-2,3-dihydroxy-3-methylpentanoate + NADP(+) = (S)-2-ethyl-2-hydroxy-3-oxobutanoate + NADPH + H(+) [RHEA:13493]
Step 3 of 4: dihydroxy-acid dehydratase (EC 4.2.1.9). Genes: ilvD (C1880_03755, A0A369LCZ9)
  (2R,3R)-2,3-dihydroxy-3-methylpentanoate = (S)-3-methyl-2-oxopentanoate + H2O [RHEA:27694]
  (2R)-2,3-dihydroxy-3-methylbutanoate = 3-methyl-2-oxobutanoate + H2O [RHEA:24809]
Step 4 of 4: branched-chain-amino-acid transaminase (EC 2.6.1.42). Genes: C1880_09465 (A0A369L293)
  L-isoleucine + 2-oxoglutarate = (S)-3-methyl-2-oxopentanoate + L-glutamate [RHEA:24801]
  L-leucine + 2-oxoglutarate = 4-methyl-2-oxopentanoate + L-glutamate [RHEA:18321]
  L-valine + 2-oxoglutarate = 3-methyl-2-oxobutanoate + L-glutamate [RHEA:24813]
